Tricarboxylic acid cycle in Ochrobactrum soli

Class: Carbohydrate metabolism. Proteins placed by automatic annotation (unreviewed entries).

Sub-pathway: isocitrate from oxaloacetate
Step 1 of 2: citrate synthase (unknown stereospecificity) (EC 2.3.3.16); citrate (Si)-synthase (EC 2.3.3.1). Genes: gltA (HKX02_14825, A0A849KIS7)
  oxaloacetate + acetyl-CoA + H2O = citrate + CoA + H(+) [RHEA:16845]
Step 2 of 2: aconitate hydratase (EC 4.2.1.3); 2-methylisocitrate dehydratase (EC 4.2.1.99). Genes: acnA (HKX02_01925, A0A849KNL0)
  citrate = D-threo-isocitrate [RHEA:10336]
  (2S,3R)-3-hydroxybutane-1,2,3-tricarboxylate = 2-methyl-cis-aconitate + H2O [RHEA:17941]

Sub-pathway: succinate from succinyl-CoA (ligase route)
Step 1 of 1: succinate--CoA ligase (ADP-forming) (EC 6.2.1.5); succinate--CoA ligase (GDP-forming) (EC 6.2.1.4). Genes: sucD (HKX02_03440, A0A2P9HR79)
  succinate + ATP + CoA = succinyl-CoA + ADP + phosphate [RHEA:17661]
  GTP + succinate + CoA = succinyl-CoA + GDP + phosphate [RHEA:22120]
Step 1 of 1: succinate--CoA ligase (ADP-forming) (EC 6.2.1.5); succinate--CoA ligase (GDP-forming) (EC 6.2.1.4); malate--CoA ligase (EC 6.2.1.9). Genes: sucC (HKX02_03435, A0A2P9HR72)
  succinate + ATP + CoA = succinyl-CoA + ADP + phosphate [RHEA:17661]
  GTP + succinate + CoA = succinyl-CoA + GDP + phosphate [RHEA:22120]
  (S)-malate + ATP + CoA = (S)-malyl-CoA + ADP + phosphate [RHEA:26193]

Sub-pathway: fumarate from succinate (eukaryal route)
Step 1 of 1: succinate dehydrogenase (EC 1.3.5.1). Genes: HKX02_03540 (A0A2P9HQY4), HKX02_03545 (A0A2P9HR34)
  a quinone + succinate = fumarate + a quinol [RHEA:40523]

Sub-pathway: (S)-malate from fumarate
Step 1 of 1: fumarate hydratase (EC 4.2.1.2). Genes: fumC (HKX02_17090, A0A849KZ26)
  (S)-malate = fumarate + H2O [RHEA:12460]

Not placed at a step:
Other members. Genes: sdhD (HKX02_03535, A0A2P9HR62)
